Organism: Manihot esculenta
Source: MapMan bin assignment (MapMan store resource 540)

Genes assigned to this bin (1):
- LOC110626546 (protein MAINTENANCE OF PSII UNDER HIGH LIGHT 1)

MapMan bin: Photosynthesis > photophosphorylation > photosystem II > repair and reassembly cycle > photoprotective factor (MPH1)
Identifier: 1.1.1.4.5
Parent bin: Photosynthesis > photophosphorylation > photosystem II > repair and reassembly cycle
